MapMan bin: RNA biosynthesis > transcriptional regulation > transcription factor (OFP)
Species: Quercus lobata
Database: MapMan bin assignment (PLAZA 5.0)
Identifier: 15.5.35
Parent bin: RNA biosynthesis > transcriptional regulation

Genes assigned to this bin (19):
QL01p011639 LOC115972078 LOC115978274 OFP2 OFP1 LOC115953557 QL01p011382 LOC115950684 LOC115978409 QL93p2014_0028 LOC115978348 OFP5 LOC115977946 QL05p071701 LOC115953756 OFP14 OFP7 QL09p006519 OFP13
